Protein modification > phosphorylation > CMGC protein kinase superfamily > protein kinase (RCK)
Phyllostachys edulis, MapMan bin assignment (PLAZA 5.0)

Identifier: 18.4.3.7
Parent bin: Protein modification > phosphorylation > CMGC protein kinase superfamily

Genes assigned to this bin (8):
PH02Gene29027, PH02Gene01101, PH02Gene35626, PH02Gene03772, PH02Gene08775, PH02Gene08367, PH02Gene14307, PH02Gene23216
